A KEGG organism pathway
Organism: Shinella sp. HZN7 (Prokaryotes > Bacteria > Alphaproteobacteria > Shinella)
The steps and any description are KEGG's general ones. This genome's genes are matched to them by orthology.

Reaction sequence 1 (genes listed for only part of it)
1. L-Glutamate => 4-Aminobutanoate. Reaction R00261. No gene is listed for this step.
2. 4-Aminobutanoate <=> Succinate semialdehyde. 4-Aminobutanoate + 2-Oxoglutarate <=> Succinate semialdehyde + L-Glutamate (R01648, EC 2.6.1.19). Catalysed by 4-aminobutyrate aminotransferase: shn_22570, shn_23565. Alternatively: 4-Aminobutanoate + Pyruvate <=> Succinate semialdehyde + L-Alanine (R10178, EC 2.6.1.96). Catalysed by 4-aminobutyrate---pyruvate transaminase: shn_26215, shn_02765.
3. Succinate semialdehyde => Succinate. Succinate semialdehyde + NAD+ + H2O <=> Succinate + NADH + H+ (R00713, EC 1.2.1.16). Catalysed by succinate-semialdehyde dehydrogenase / glutarate-semialdehyde dehydrogenase: shn_17490, gabD (shn_24475), gabD (shn_28785), gabD (shn_10725), shn_32550, gabD (shn_20010), shn_02705, gabD (shn_22575). Alternatively: Succinate semialdehyde + NADP+ + H2O <=> Succinate + NADPH + H+ (R00714, EC 1.2.1.16, 1.2.1.79). Catalysed by succinate-semialdehyde dehydrogenase / glutarate-semialdehyde dehydrogenase: shn_17490, gabD, shn_32550, shn_02705.

Further reactions
L-Glutamate <=> Ammonia + 2-Oxoglutarate. L-Glutamate + NAD+ + H2O <=> 2-Oxoglutarate + Ammonia + NADH + H+ (R00243, EC 1.4.1.2). Catalysed by glutamate dehydrogenase: shn_19835.
L-Glutamate <=> Ammonia + 2-Oxoglutarate. L-Glutamate + NADP+ + H2O <=> 2-Oxoglutarate + Ammonia + NADPH + H+ (R00248, EC 1.4.1.13, 1.4.1.4). Catalysed by glutamate dehydrogenase (NADP+): shn_21320; glutamate synthase (NADPH) large chain: shn_15385; glutamate synthase (NADPH) small chain: gltD (shn_15380).
L-Glutamine + 2-Oxoglutarate => L-Glutamate. 2 L-Glutamate + NADP+ <=> L-Glutamine + 2-Oxoglutarate + NADPH + H+ (R00114, EC 1.4.1.13). Catalysed by glutamate synthase (NADPH) large chain: shn_15385; glutamate synthase (NADPH) small chain: gltD.
L-Glutamate => L-Glutamine. ATP + L-Glutamate + Ammonia <=> ADP + Orthophosphate + L-Glutamine (R00253, EC 6.3.1.2). Catalysed by glutamine synthetase: shn_05700, shn_19215, shn_01835, shn_11950, shn_23615, shn_24885, shn_32320, shn_08760.
L-Glutamine => Ammonia + L-Glutamate. L-Glutamine + H2O <=> L-Glutamate + Ammonia (R00256, EC 3.5.1.2, 6.3.5.5). Catalysed by glutaminase: shn_08625; carbamoyl-phosphate synthase large subunit: shn_12620; carbamoyl-phosphate synthase small subunit: shn_12545; phosphoribosylformylglycinamidine synthase subunit PurQ / glutaminase: shn_09275.
L-Glutamine => Carbamoyl phosphate. 2 ATP + L-Glutamine + HCO3- + H2O <=> 2 ADP + Orthophosphate + L-Glutamate + Carbamoyl phosphate (R00575, EC 6.3.5.5). Catalysed by carbamoyl-phosphate synthase large subunit: shn_12620; carbamoyl-phosphate synthase small subunit: shn_12545.
L-Glutamine => D-Glucosamine 6-phosphate. L-Glutamine + D-Fructose 6-phosphate <=> L-Glutamate + D-Glucosamine 6-phosphate (R00768, EC 2.6.1.16). Catalysed by glutamine---fructose-6-phosphate transaminase (isomerizing): shn_25290, shn_08690, shn_11315.
L-Glutamine => 5-Phosphoribosylamine. 5-Phosphoribosylamine + Diphosphate + L-Glutamate <=> L-Glutamine + 5-Phospho-alpha-D-ribose 1-diphosphate + H2O (R01072, EC 2.4.2.14). Catalysed by amidophosphoribosyltransferase: shn_06255.
(S)-1-Pyrroline-5-carboxylate <=> L-Glutamate. (S)-1-Pyrroline-5-carboxylate + NAD+ + 2 H2O <=> L-Glutamate + NADH + H+ (R00707, EC 1.2.1.88). Catalysed by RHH-type transcriptional regulator, proline utilization regulon repressor / proline dehydrogenase / delta 1-pyrroline-5-carboxylate dehydrogenase: putA (shn_16615).
(S)-1-Pyrroline-5-carboxylate <=> L-Glutamate. (S)-1-Pyrroline-5-carboxylate + NADP+ + 2 H2O <=> L-Glutamate + NADPH + H+ (R00708, EC 1.2.1.88). Catalysed by RHH-type transcriptional regulator, proline utilization regulon repressor / proline dehydrogenase / delta 1-pyrroline-5-carboxylate dehydrogenase: putA.
Pyruvate => L-Alanine. L-Alanine + NAD+ + H2O <=> Pyruvate + Ammonia + NADH + H+ (R00396, EC 1.4.1.1). Catalysed by alanine dehydrogenase: shn_07760.
L-Aspartate <=> Oxaloacetate. L-Aspartate + 2-Oxoglutarate <=> Oxaloacetate + L-Glutamate (R00355, EC 2.6.1.1). Catalysed by aspartate aminotransferase: shn_12705, shn_19195, shn_02565; aspartate aminotransferase: shn_18000.
L-Aspartate => Oxaloacetate. L-Aspartate + H2O + Oxygen <=> Oxaloacetate + Ammonia + Hydrogen peroxide (R00357, EC 1.4.3.16). Catalysed by L-aspartate oxidase: shn_06070.
L-Asparagine => L-Aspartate. L-Asparagine + H2O <=> L-Aspartate + Ammonia (R00485, EC 3.5.1.1). Catalysed by L-asparaginase / beta-aspartyl-peptidase: shn_27470.
L-Aspartate => Fumarate. L-Aspartate <=> Fumarate + Ammonia (R00490, EC 4.3.1.1). Catalysed by aspartate ammonia-lyase: shn_34290.
L-Aspartate <=> L-Asparagine. ATP + L-Aspartate + L-Glutamine + H2O <=> AMP + Diphosphate + L-Asparagine + L-Glutamate (R00578, EC 6.3.5.4). Catalysed by asparagine synthase (glutamine-hydrolysing): shn_31460, shn_23830.
L-Aspartate => N6-(1,2-Dicarboxyethyl)-AMP. GTP + IMP + L-Aspartate <=> GDP + Orthophosphate + N6-(1,2-Dicarboxyethyl)-AMP (R01135, EC 6.3.4.4). Catalysed by adenylosuccinate synthase: shn_14945.
N6-(1,2-Dicarboxyethyl)-AMP => Fumarate. N6-(1,2-Dicarboxyethyl)-AMP <=> Fumarate + AMP (R01083, EC 4.3.2.2). Catalysed by adenylosuccinate lyase: shn_09230.
L-Aspartate => N-Carbamoyl-L-aspartate. Carbamoyl phosphate + L-Aspartate <=> Orthophosphate + N-Carbamoyl-L-aspartate (R01397, EC 2.1.3.2). Catalysed by aspartate carbamoyltransferase catalytic subunit: shn_07215.
L-Aspartate => N-(L-Arginino)succinate. ATP + L-Citrulline + L-Aspartate <=> AMP + Diphosphate + N-(L-Arginino)succinate (R01954, EC 6.3.4.5). Catalysed by argininosuccinate synthase: shn_19415.
N-(L-Arginino)succinate => Fumarate. N-(L-Arginino)succinate <=> Fumarate + L-Arginine (R01086, EC 4.3.2.1). Catalysed by argininosuccinate lyase: shn_17765, shn_16880.

This pathway is Alanine, aspartate and glutamate metabolism - Shinella sp. HZN7.
KEGG pathway shz00250
Class: Metabolism > Amino acid metabolism
